Pentose and glucuronate interconversions - Erythranthe guttata (spotted monkey flower)
KEGG pathway egt00040
Organism: Erythranthe guttata (spotted monkey flower) (Eukaryotes > Plants > Eudicots > Lopseed family)
Genes are placed on KEGG's reference pathway by orthology. The organism may not use every step.
Class: Metabolism > Carbohydrate metabolism

## Pectin degradation (module M00081, complete in this genome)
(1) Pectin => Pectate. Pectin + n H2O <=> n Methanol + Pectate (R02362, EC 3.1.1.11). Catalysed by pectinesterase: 105965566, 105954513, 105954656, 105966480, 105966484, 105966819, 105966820, 105955387, 105955631, 105968114, 105968280, 105968819, 105969240, 105969242, 105969442, 105969672, 105969711, ATPMEPCRB (105957963), 105958251, 105970494, PME31 (105970862), 105970866, 105970896, 105971046, 105971703, 105971765, 105971919, 105973037, 105948771, 105960990, 105960999, 105961009, 105961021, 105961030, 105973966, 105949380, 105949733, 105975848, 105951083, 105963686, 105963688, 105952175, 105977452, 105952551, 105952581.
(2) Pectate => Digalacturonate. Pectate + H2O <=> Digalacturonate + Pectate (R02360, EC 3.2.1.15). Catalysed by polygalacturonase: 105967298, 105955844, 105970493, 105958934, 105959480, 105959484, 105959697, 105974109, 105950547, 105950548, 105950551, 105950584, 105950587, 105975492, 105975494, 105976498, 105977212, 105977460.
(3) Digalacturonate => D-Galacturonate. Digalacturonate + H2O <=> 2 D-Galacturonate (R07413, EC 3.2.1.67). Catalysed by galacturan 1,4-alpha-galacturonidase: 105954646, 105966571, 105966674, 105959657, 105949740, 105974600, 105951582, 105951828, 105951885, 105951886, 105951887, 105951888, 105951889, 105964459, 105952508.

## UDP-GlcA biosynthesis, myo-inositol => GlcA => UDP-GlcA (module M00994, complete in this genome)
(1) myo-Inositol => D-Glucuronate. myo-Inositol + Oxygen <=> D-Glucuronate + H2O (R01184, EC 1.13.99.1). Catalysed by inositol oxygenase: 105965493, 105969224, 105969270, 105969315, 105975917.
(2) D-Glucuronate <=> D-Glucuronate 1-phosphate. ATP + D-Glucuronate <=> ADP + D-Glucuronate 1-phosphate (R01476, EC 2.7.1.43). Catalysed by glucuronokinase: 105961017.
(3) D-Glucuronate 1-phosphate <=> UDP-glucuronate. UTP + D-Glucuronate 1-phosphate <=> Diphosphate + UDP-glucuronate (R01381, EC 2.7.7.64). Catalysed by UDP-sugar pyrophosphorylase: USP (105963411).

## Further reactions
* UDP-glucose <=> UDP-glucuronate. UDP-glucose + H2O + 2 NAD+ <=> UDP-glucuronate + 2 NADH + 2 H+ (R00286, EC 1.1.1.22). Catalysed by UDPglucose 6-dehydrogenase: 105971166, 105960928.
* D-Glucuronate <=> L-Gulonate. L-Gulonate + NADP+ <=> D-Glucuronate + NADPH + H+ (R01481, EC 1.1.1.2). Catalysed by alcohol dehydrogenase (NADP+): 105952983, CHLAKR (105952982), 105952984.
* Xylitol <=> D-Xylulose. Xylitol + NAD+ <=> D-Xylulose + NADH + H+ (R01896, EC 1.1.1.14). Catalysed by L-iditol 2-dehydrogenase: 105971662.
* D-Xylulose <=> D-Xylulose 5-phosphate. ATP + D-Xylulose <=> ADP + D-Xylulose 5-phosphate (R01639, EC 2.7.1.17). Catalysed by xylulokinase: XK-2 (105961577).
* D-Glucose 1-phosphate => UDP-glucose. UTP + D-Glucose 1-phosphate <=> Diphosphate + UDP-glucose (R00289, EC 2.7.7.64, 2.7.7.9). Catalysed by UTP--glucose-1-phosphate uridylyltransferase: 105956276, 105969474; UDP-sugar pyrophosphorylase: USP.
* D-Xylose <=> D-Xylulose (R01432, EC 5.3.1.5). Catalysed by xylose isomerase: 105961385, 105952317.
* Pectate => D-Galacturonate. Pectate + H2O <=> D-Galacturonate + Pectate (R01982, EC 3.2.1.15, 3.2.1.67). Catalysed by polygalacturonase: 105967298, 105955844, 105970493, 105958934, 105959480, 105959484, 105959697, 105974109, 105950547, 105950548, 105950551, 105950584, 105950587, 105975492, 105975494, 105976498, 105977212, 105977460; galacturan 1,4-alpha-galacturonidase: 105954646, 105966571, 105966674, 105959657, 105949740, 105974600, 105951582, 105951828, 105951885, 105951886, 105951887, 105951888, 105951889, 105964459, 105952508.
* Pectate => 4-(4-Deoxy-alpha-D-gluc-4-enuronosyl)-D-galacturonate. Pectate <=> 4-(4-Deoxy-alpha-D-gluc-4-enuronosyl)-D-galacturonate + Pectate (R02361, EC 4.2.2.2). Catalysed by pectate lyase: 105967509, 105955575, 105968534, 105956641, 105956714, 105959625, 105972519, 105960881, 105961689, 105961911, 105962224, 105974816, 105975035, 105950168, 105950440, 105975824, 105951473, 105963089, 105963460, 105952861, 105952912, 105965458.
* D-Ribulose 5-phosphate <=> D-Xylulose 5-phosphate (R01529, EC 5.1.3.1). Catalysed by ribulose-phosphate 3-epimerase: RPE (105959751), 105961047.
* D-Ribulose <=> D-Ribulose 5-phosphate. ATP + D-Ribulose <=> ADP + D-Ribulose 5-phosphate (R01526, EC 2.7.1.47). Catalysed by D-ribulokinase: 105952307; D-ribulokinase: XK-1 (105957688).

## Modules complete in this genome
* Pectin degradation (M00081)
* UDP-GlcA biosynthesis, myo-inositol => GlcA => UDP-GlcA (M00994)
